Organism: Elaeis guineensis
Source: MapMan bin assignment (PLAZA 5.0)

Genes assigned to this bin (12):
p5.00_sc00010_p0138, p5.00_sc00010_p0139, p5.00_sc00017_p0156, p5.00_sc00019_p0008, p5.00_sc00038_p0053, p5.00_sc00042_p0116, p5.00_sc00055_p0086, p5.00_sc00068_p0012, p5.00_sc00073_p0068, p5.00_sc00107_p0017, p5.00_sc00197_p0011, p5.00_sc03022_p0001

MapMan bin: RNA biosynthesis > transcriptional regulation > NF-Y transcription factor complex > component NF-YC
Identifier: 15.5.49.3
Parent bin: RNA biosynthesis > transcriptional regulation > NF-Y transcription factor complex
